Organism: Marinitenerispora sediminis. Proteins placed by automatic annotation (unreviewed entries).

Sub-pathway: dimethylallyl diphosphate from (2E)-4-hydroxy-3-methylbutenyl diphosphate
Step 1 of 1: 4-hydroxy-3-methylbut-2-enyl diphosphate reductase (EC 1.17.7.4). Genes: ispH (DEF24_01330, A0A368TEE9)
  isopentenyl diphosphate + 2 oxidized [2Fe-2S]-[ferredoxin] + H2O = (2E)-4-hydroxy-3-methylbut-2-enyl diphosphate + 2 reduced [2Fe-2S]-[ferredoxin] + 2 H(+) [RHEA:24488]
  dimethylallyl diphosphate + 2 oxidized [2Fe-2S]-[ferredoxin] + H2O = (2E)-4-hydroxy-3-methylbut-2-enyl diphosphate + 2 reduced [2Fe-2S]-[ferredoxin] + 2 H(+) [RHEA:24825]

Not placed at a step:
Other members. Genes: DEF24_26475 (A0A368SXW5)

Pathway: dimethylallyl diphosphate biosynthesis (isoprenoid biosynthesis) in Marinitenerispora sediminis.
